A KEGG organism pathway
Organism: Pseudodesulfovibrio thermohalotolerans (Prokaryotes > Bacteria > Thermodesulfobacteriota > Pseudodesulfovibrio)
The steps and any description are KEGG's general ones. This genome's genes are matched to them by orthology.
Only part of this genome's gene assignments is listed here.

## Genes
LF599_00005: ATP-dependent 6-phosphofructokinase [K00850; EC 2.7.1.11]
LF599_17830: ATP-dependent 6-phosphofructokinase [K00850; EC 2.7.1.11]
pnp (LF599_06335): polyribonucleotide nucleotidyltransferase [K00962; EC 2.7.7.8]
LF599_00870: HD domain-containing protein [K00970; EC 2.7.7.19]
eno (LF599_00905): phosphopyruvate hydratase [K01689; EC 4.2.1.11]
rho (LF599_04510): transcription termination factor Rho [K03628]
recQ (LF599_01560): DNA helicase RecQ [K03654; EC 5.6.2.4]
dnaK (LF599_05475): molecular chaperone DnaK [K04043]
groL (LF599_02385): chaperonin GroEL [K04077; EC 5.6.1.7]
groL (LF599_04885): chaperonin GroEL [K04077; EC 5.6.1.7]
LF599_04710: DEAD/DEAH box helicase [K05592; EC 5.6.2.7]
LF599_12875: DEAD/DEAH box helicase [K05592; EC 5.6.2.7]
LF599_02080: Rne/Rng family ribonuclease [K08300; EC 3.1.26.12]
LF599_04255: DEAD/DEAH box helicase [K11927; EC 5.6.2.7]
rnr (LF599_14915): ribonuclease R [K12573; EC 3.1.13.1]
rny (LF599_01830): ribonucrease Y [K18682; EC 3.1.-.-]

The pathway described above: RNA degradation - Pseudodesulfovibrio thermohalotolerans
KEGG pathway pthe03018
Class: Genetic Information Processing > Folding, sorting and degradation

The correct processing, quality control and turnover of cellular RNA molecules are critical to many aspects in the expression of genetic information. In eukaryotes, two major pathways of mRNA decay exist and both pathways are initiated by poly(A) shortening of the mRNA. In the 5' to 3' pathway, this is followed by decapping which then permits the 5' to 3' exonucleolytic degradation of transcripts. In the 3' to 5' pathway, the exosome, a large multisubunit complex, plays a key role. The exosome exists in archaeal cells, too. In bacteria, endoribonuclease E, a key enzyme involved in RNA decay and processing, organizes a protein complex called degradosome. RNase E or R interacts with the phosphate-dependent exoribonuclease polynucleotide phosphorylase, DEAD-box helicases, and additional factors in the RNA-degrading complex.
